A KEGG organism pathway
Organism: Microcystis sp. MC19 (Prokaryotes > Bacteria > Cyanobacteriota > Microcystis)
Genes are placed on KEGG's reference pathway by orthology. The organism may not use every step.
Only part of this genome's gene assignments is listed here.

## Reaction sequence 1
1) GDP-mannose => GDP-4-dehydro-6-deoxy-D-mannose. GDP-mannose <=> GDP-4-dehydro-6-deoxy-D-mannose + H2O (R00888, EC 4.2.1.47). Catalysed by GDPmannose 4,6-dehydratase: B5D77_15240, B5D77_22560.
2) GDP-4-dehydro-6-deoxy-D-mannose => GDP-L-fucose. GDP-L-fucose + NADP+ <=> GDP-4-dehydro-6-deoxy-D-mannose + NADPH + H+ (R05692, EC 1.1.1.271). Catalysed by GDP-L-fucose synthase: B5D77_15235.

## Reaction sequence 2 (genes listed for only part of it)
1) D-Fructose 6-phosphate <=> D-Mannose 6-phosphate. D-Mannose 6-phosphate <=> D-Fructose 6-phosphate (R00772, EC 5.3.1.8). Catalysed by mannose-6-phosphate isomerase: B5D77_01765, B5D77_06785.
2) D-Mannose 6-phosphate <=> D-Mannose 1-phosphate. Reaction R01818.
3) D-Mannose 1-phosphate => GDP-mannose. GTP + D-Mannose 1-phosphate <=> Diphosphate + GDP-mannose (R00885, EC 2.7.7.13). Catalysed by mannose-1-phosphate guanylyltransferase: B5D77_13775; mannose-1-phosphate guanylyltransferase: B5D77_15330.

## Further reactions
* D-Fructose 6-phosphate => D-Fructose 1,6-bisphosphate. ATP + D-Fructose 6-phosphate <=> ADP + D-Fructose 1,6-bisphosphate (R00756, EC 2.7.1.11). Catalysed by ATP-dependent phosphofructokinase / diphosphate-dependent phosphofructokinase: B5D77_24740.
* D-Fructose 1,6-bisphosphate => D-Fructose 6-phosphate. D-Fructose 1,6-bisphosphate + H2O <=> D-Fructose 6-phosphate + Orthophosphate (R00762, EC 3.1.3.11). Catalysed by fructose-1,6-bisphosphatase I: B5D77_00460; fructose-1,6-bisphosphatase II / sedoheptulose-1,7-bisphosphatase: B5D77_14975.
* D-Fructose 6-phosphate <=> D-Fructose 1,6-bisphosphate. Diphosphate + D-Fructose 6-phosphate <=> Orthophosphate + D-Fructose 1,6-bisphosphate (R00764, EC 2.7.1.90). Catalysed by ATP-dependent phosphofructokinase / diphosphate-dependent phosphofructokinase: B5D77_24740.
* D-Fructose 1,6-bisphosphate <=> D-Glyceraldehyde 3-phosphate. D-Fructose 1,6-bisphosphate <=> Glycerone phosphate + D-Glyceraldehyde 3-phosphate (R01068, EC 4.1.2.13). Catalysed by fructose-bisphosphate aldolase, class II: B5D77_02305.
* D-Glyceraldehyde 3-phosphate <=> Glycerone phosphate (R01015, EC 5.3.1.1). Catalysed by triosephosphate isomerase (TIM): B5D77_09015.
* D-Fructose 1-phosphate <=> Glycerone phosphate + D-Glyceraldehyde (R02568, EC 4.1.2.13). Catalysed by fructose-bisphosphate aldolase, class II: B5D77_02305.

Name of this pathway: Fructose and mannose metabolism - Microcystis sp. MC19
KEGG pathway miq00051
Class: Metabolism > Carbohydrate metabolism

## Modules complete in this genome
* GDP-L-Fuc biosynthesis, GDP-Man => GDP-L-Fuc (M01016)
* GDP-Man biosynthesis, Fru-6P => GDP-Man (M01000)
